# Vesicle trafficking > ER export trafficking > vesicle tethering > TRAPP-I tethering complex > component TRAPPC6/TRS33

Organism: Durio zibethinus
Source: MapMan bin assignment (PLAZA 5.0)

Genes assigned to this bin (2):
- Duzib177G1077
- Duzib106G0566

Identifier: 22.1.3.1.6
Parent bin: Vesicle trafficking > ER export trafficking > vesicle tethering > TRAPP-I tethering complex
